IMP biosynthesis via salvage pathway in Moniliophthora roreri MCA 2997

Class: Purine metabolism. Proteins placed by automatic annotation (unreviewed entries).

Other members. Genes: Moror_13585 (V2WUF2)
